A KEGG organism pathway
Organism: Syntrophus buswellii (Prokaryotes > Bacteria > Thermodesulfobacteriota > Syntrophus)
The steps and any description are KEGG's general ones. This genome's genes are matched to them by orthology.
Only part of this genome's gene assignments is listed here.

## Genes
secE (ACJ77P_02305): preprotein translocase subunit SecE [K03073]
secF (ACJ77P_11340): preprotein translocase subunit SecF [K03074]
secG (ACJ77P_14090): preprotein translocase subunit SecG [K03075]
secY (ACJ77P_02465): preprotein translocase subunit SecY [K03076]
lspA (ACJ77P_07130): signal peptidase II [K03101; EC 3.4.23.36]
ftsY (ACJ77P_08870): fused signal recognition particle receptor [K03110]
yajC (ACJ77P_11330): preprotein translocase subunit YajC [K03210]

Name of this pathway: Protein export - Syntrophus buswellii
KEGG pathway sbus03060
Class: Genetic Information Processing > Folding, sorting and degradation

The protein export is the active transport of proteins from the cytoplasm to the exterior of the cell, or to the periplasmic compartment in Gram-negative bacteria. The sec dependent pathway is the general protein export system that transports newly synthesized proteins into or across the cell membrane. The translocation channel is formed from a conserved trimeric membrane protein complex, called the Sec61/SecY complex. The twin-arginine translocation (Tat) pathway is another protein transport system that transports folded proteins in bacteria, archaea, and chloroplasts. Many Tat systems comprise three functionally different membrane proteins, TatA, TatB, and TatC, but TatA and TatE seem to have overlapping functions, with TatA having by far the more important role.
